MapMan bin: Amino acid metabolism > degradation > aromatic amino acid > aromatic-amino-acid aminotransferase
Species: Aegilops tauschii
Database: MapMan bin assignment (PLAZA 5.0)
Identifier: 4.2.8.1
Parent bin: Amino acid metabolism > degradation > aromatic amino acid

Genes assigned to this bin (1):
- AET3Gv20269000
